# One carbon pool by folate - Segniliparus rotundus
KEGG pathway srt00670
Organism: Segniliparus rotundus (Prokaryotes > Bacteria > Actinomycetota > Segniliparus)
Genes are placed on KEGG's reference pathway by orthology. The organism may not use every step.
Class: Metabolism > Metabolism of cofactors and vitamins

Betaine biosynthesis, choline => betaine (module M00555, complete in this genome)
1. Choline => Betaine aldehyde. Choline + Oxygen <=> Betaine aldehyde + Hydrogen peroxide (R01022, EC 1.1.3.17). Catalysed by choline oxidase: Srot_2479.
2. Betaine aldehyde => Betaine. Betaine aldehyde + NAD+ + H2O <=> Betaine + NADH + 2 H+ (R02565, EC 1.2.1.8). Catalysed by betaine-aldehyde dehydrogenase: Srot_2020, Srot_2477. Alternatively: Betaine aldehyde + NADP+ + H2O <=> Betaine + NADPH + 2 H+ (R02566, EC 1.2.1.8). Catalysed by betaine-aldehyde dehydrogenase: Srot_2020, Srot_2477. Alternatively: Betaine aldehyde + Oxygen + H2O <=> Betaine + Hydrogen peroxide (R08211, EC 1.1.3.17). Catalysed by choline oxidase: Srot_2479.

Methionine degradation (module M00035, complete in this genome)
1. L-Methionine => S-Adenosyl-L-methionine. Orthophosphate + Diphosphate + S-Adenosyl-L-methionine <=> ATP + L-Methionine + H2O (R00177, EC 2.5.1.6). Catalysed by S-adenosylmethionine synthetase: Srot_2293.
2. S-Adenosyl-L-methionine => S-Adenosyl-L-homocysteine. S-Adenosyl-L-methionine + DNA cytosine <=> S-Adenosyl-L-homocysteine + 5-Methylcytosine in DNA (R04858, EC 2.1.1.37). Catalysed by DNA (cytosine-5)-methyltransferase 1: Srot_0106, Srot_1173, Srot_1353.
3. S-Adenosyl-L-homocysteine => L-Homocysteine. S-Adenosyl-L-homocysteine + H2O <=> Adenosine + L-Homocysteine (R00192, EC 3.13.2.1). Catalysed by adenosylhomocysteinase: Srot_2217.
4. L-Serine + L-Homocysteine => L-Cystathionine. L-Serine + L-Homocysteine <=> L-Cystathionine + H2O (R01290, EC 4.2.1.22). Catalysed by cystathionine beta-synthase: Srot_0777, Srot_1980.

C1-unit interconversion, prokaryotes (module M00140, partly present)
1. Tetrahydrofolate <=> 5,10-Methylenetetrahydrofolate. 5,10-Methylenetetrahydrofolate + Glycine + H2O <=> Tetrahydrofolate + L-Serine (R00945, EC 2.1.2.1). Catalysed by glycine hydroxymethyltransferase: Srot_2593.
2. 5,10-Methylenetetrahydrofolate <=> 5,10-Methenyltetrahydrofolate. 5,10-Methylenetetrahydrofolate + NADP+ <=> 5,10-Methenyltetrahydrofolate + NADPH (R01220, EC 1.5.1.5). Catalysed by methylenetetrahydrofolate dehydrogenase (NADP+) / methenyltetrahydrofolate cyclohydrolase: Srot_1890.
3. 5,10-Methenyltetrahydrofolate <=> 10-Formyltetrahydrofolate. 5,10-Methenyltetrahydrofolate + H2O <=> 10-Formyltetrahydrofolate + H+ (R01655, EC 3.5.4.9). Catalysed by methylenetetrahydrofolate dehydrogenase (NADP+) / methenyltetrahydrofolate cyclohydrolase: Srot_1890.
4. 10-Formyltetrahydrofolate <=> Tetrahydrofolate. Reaction R00943. No gene is listed for this step.

Further reactions
L-Cystathionine => L-Cysteine. L-Cystathionine + H2O <=> L-Cysteine + Ammonia + 2-Oxobutanoate (R01001, EC 4.4.1.1). Catalysed by cystathionine gamma-lyase: Srot_2032.
Tetrahydrofolate + N,N-Dimethylglycine => 5,10-Methylenetetrahydrofolate + Sarcosine. N,N-Dimethylglycine + Tetrahydrofolate + Oxygen <=> Sarcosine + 5,10-Methylenetetrahydrofolate + Hydrogen peroxide (R01564, EC 1.5.3.10). Catalysed by dimethylglycine oxidase: Srot_2474.
Tetrahydrofolate <=> 5,10-Methylenetetrahydrofolate. [Protein]-S8-aminomethyldihydrolipoyllysine + Tetrahydrofolate <=> Dihydrolipoylprotein + 5,10-Methylenetetrahydrofolate + Ammonia (R04125, EC 2.1.2.10). Catalysed by glycine cleavage system T protein (aminomethyltransferase): Srot_2095.
5,10-Methylenetetrahydrofolate <=> Dihydrofolate. dUMP + 5,10-Methylenetetrahydrofolate <=> Dihydrofolate + dTMP (R02101, EC 2.1.1.45). Catalysed by thymidylate synthase: Srot_1992.
Dihydrofolate <=> Tetrahydrofolate. Tetrahydrofolate + NAD+ <=> Dihydrofolate + NADH + H+ (R00936, EC 1.5.1.3). Catalysed by dihydrofolate reductase: Srot_1991.
Dihydrofolate <=> Tetrahydrofolate. Tetrahydrofolate + NADP+ <=> Dihydrofolate + NADPH + H+ (R00939, EC 1.5.1.3). Catalysed by dihydrofolate reductase: Srot_1991.
5,10-Methylenetetrahydrofolate => 5-Methyltetrahydrofolate. 5-Methyltetrahydrofolate + NAD+ <=> 5,10-Methylenetetrahydrofolate + NADH + H+ (R07168, EC 1.5.1.54). Catalysed by methylenetetrahydrofolate reductase (NADH): Srot_1072.
5,10-Methenyltetrahydrofolate => Folinic acid. Folinic acid <=> 5,10-Methenyltetrahydrofolate + H2O (R02300, EC 2.1.2.10). Catalysed by glycine cleavage system T protein (aminomethyltransferase): Srot_2095.
Folinic acid => 5,10-Methenyltetrahydrofolate. ATP + Folinic acid + H+ <=> ADP + Orthophosphate + 5,10-Methenyltetrahydrofolate (R02301, EC 6.3.3.2). Catalysed by 5-formyltetrahydrofolate cyclo-ligase: Srot_0509.
5,10-Methenyltetrahydrofolate => Tetrahydrofolate. 5'-Phosphoribosylglycinamide + 5,10-Methenyltetrahydrofolate + H2O <=> 5'-Phosphoribosyl-N-formylglycinamide + Tetrahydrofolate (R04326, EC 2.1.2.2). Catalysed by phosphoribosylglycinamide formyltransferase 1: Srot_1501.
10-Formyltetrahydrofolate <=> Tetrahydrofolate. 10-Formyltetrahydrofolate + 5'-Phosphoribosylglycinamide <=> Tetrahydrofolate + 5'-Phosphoribosyl-N-formylglycinamide (R04325, EC 2.1.2.2). Catalysed by phosphoribosylglycinamide formyltransferase 1: Srot_1501.
10-Formyltetrahydrofolate <=> Tetrahydrofolate. 10-Formyltetrahydrofolate + 1-(5'-Phosphoribosyl)-5-amino-4-imidazolecarboxamide <=> Tetrahydrofolate + 1-(5'-Phosphoribosyl)-5-formamido-4-imidazolecarboxamide (R04560, EC 2.1.2.3). Catalysed by phosphoribosylaminoimidazolecarboxamide formyltransferase / IMP cyclohydrolase: Srot_1502.
Folate => Tetrahydrofolate. Tetrahydrofolate + 2 NAD+ <=> Folate + 2 NADH + 2 H+ (R00937, EC 1.5.1.3). Catalysed by dihydrofolate reductase: Srot_1991.
Folate => Tetrahydrofolate. Tetrahydrofolate + 2 NADP+ <=> Folate + 2 NADPH + 2 H+ (R00940, EC 1.5.1.3). Catalysed by dihydrofolate reductase: Srot_1991.
Folate <=> Dihydrofolate. Dihydrofolate + NAD+ <=> Folate + NADH + H+ (R02235, EC 1.5.1.3). Catalysed by dihydrofolate reductase: Srot_1991.
Folate <=> Dihydrofolate. Dihydrofolate + NADP+ <=> Folate + NADPH + H+ (R02236, EC 1.5.1.3). Catalysed by dihydrofolate reductase: Srot_1991.

Other genes on the map
Srot_2269: glycine dehydrogenase [K00281; EC 1.4.4.2]
Srot_1984: dihydrolipoamide dehydrogenase [K00382; EC 1.8.1.4]
Srot_2273: glycine cleavage system H protein [K02437]

Modules complete in this genome
Tetrahydrofolate biosynthesis, GTP => THF (M00126)
Methionine degradation (M00035)
Cysteine biosynthesis, homocysteine + serine => cysteine (M00338)
Betaine biosynthesis, choline => betaine (M00555)
Glycine cleavage system (M00621)
